A KEGG organism pathway
Organism: Phytohabitans suffuscus (Prokaryotes > Bacteria > Actinomycetota > Phytohabitans)
Derived from the reference map by orthology, which does not show that the pathway is active here.

Reaction sequence 1
1) Phosphatidylethanolamine => Phosphatidyl-N-methylethanolamine. S-Adenosyl-L-methionine + Phosphatidylethanolamine <=> S-Adenosyl-L-homocysteine + Phosphatidyl-N-methylethanolamine (R02056, EC 2.1.1.17). Catalysed by phosphatidylethanolamine/phosphatidyl-N-methylethanolamine N-methyltransferase: Psuf_072970, Psuf_023890.
2) Phosphatidyl-N-methylethanolamine => Phosphatidyl-N-dimethylethanolamine. S-Adenosyl-L-methionine + Phosphatidyl-N-methylethanolamine <=> S-Adenosyl-L-homocysteine + Phosphatidyl-N-dimethylethanolamine (R03424, EC 2.1.1.71). Catalysed by phosphatidylethanolamine/phosphatidyl-N-methylethanolamine N-methyltransferase: Psuf_072970, Psuf_023890.
3) Phosphatidyl-N-dimethylethanolamine => Phosphatidylcholine. S-Adenosyl-L-methionine + Phosphatidyl-N-dimethylethanolamine <=> S-Adenosyl-L-homocysteine + Phosphatidylcholine (R01320, EC 2.1.1.71). Catalysed by phosphatidylethanolamine/phosphatidyl-N-methylethanolamine N-methyltransferase: Psuf_072970, Psuf_023890.

Reaction sequence 2
1) Phosphatidate => CDP-diacylglycerol. CTP + Phosphatidate <=> Diphosphate + CDP-diacylglycerol (R01799, EC 2.7.7.41). Catalysed by phosphatidate cytidylyltransferase: Psuf_049400.
2) CDP-diacylglycerol => Phosphatidylserine. CDP-diacylglycerol + L-Serine <=> CMP + Phosphatidylserine (R01800, EC 2.7.8.8). Catalysed by CDP-diacylglycerol---serine O-phosphatidyltransferase: Psuf_041560.
3) Phosphatidylserine => Phosphatidylethanolamine. Phosphatidylserine <=> Phosphatidylethanolamine + CO2 (R02055, EC 4.1.1.65). Catalysed by phosphatidylserine decarboxylase: Psuf_041570.

Further reactions
1,2-Diacyl-sn-glycerol => Phosphatidate. ATP + 1,2-Diacyl-sn-glycerol <=> ADP + Phosphatidate (R02240, EC 2.7.1.107). Catalysed by diacylglycerol kinase (ATP): Psuf_057830, Psuf_087180.
sn-Glycero-3-phosphocholine => sn-Glycerol 3-phosphate + Choline. sn-Glycero-3-phosphocholine + H2O <=> Choline + sn-Glycerol 3-phosphate (R01030, EC 3.1.4.46). Catalysed by glycerophosphoryl diester phosphodiesterase: Psuf_039640, Psuf_079430, Psuf_082710, Psuf_008000, Psuf_008070.
sn-Glycerol 3-phosphate <=> Glycerone phosphate. sn-Glycerol 3-phosphate + NAD+ <=> Glycerone phosphate + NADH + H+ (R00842, EC 1.1.1.94). Catalysed by glycerol-3-phosphate dehydrogenase (NAD(P)+): gpsA (Psuf_048490).
1-Acyl-sn-glycerol 3-phosphate => Phosphatidate. Phosphatidate + CoA <=> 1-Acyl-sn-glycerol 3-phosphate + Acyl-CoA (R02241, EC 2.3.1.51). Catalysed by 1-acyl-sn-glycerol-3-phosphate acyltransferase: Psuf_048480, plsC_2 (Psuf_079510), Psuf_089110, plsC_1 (Psuf_012650).
sn-Glycerol 3-phosphate <=> Glycerone phosphate. sn-Glycerol 3-phosphate + NADP+ <=> Glycerone phosphate + NADPH + H+ (R00844, EC 1.1.1.94). Catalysed by glycerol-3-phosphate dehydrogenase (NAD(P)+): gpsA.
sn-Glycerol 3-phosphate <=> Glycerone phosphate. sn-Glycerol 3-phosphate + FAD <=> Glycerone phosphate + FADH2 (R00848, EC 1.1.5.3). Catalysed by glycerol-3-phosphate dehydrogenase: Psuf_035950, Psuf_028440.
sn-Glycerol 3-phosphate => 1-Acyl-sn-glycerol 3-phosphate. sn-Glycerol 3-phosphate + Acyl-CoA <=> 1-Acyl-sn-glycerol 3-phosphate + CoA (R00851, EC 2.3.1.15). Catalysed by glycerol-3-phosphate O-acyltransferase: plsB1 (Psuf_001890).
sn-Glycero-3-phosphoethanolamine => Ethanolamine + sn-Glycerol 3-phosphate. sn-Glycero-3-phosphoethanolamine + H2O <=> Ethanolamine + sn-Glycerol 3-phosphate (R01470, EC 3.1.4.46). Catalysed by glycerophosphoryl diester phosphodiesterase: Psuf_039640, Psuf_079430, Psuf_082710, Psuf_008000, Psuf_008070.
CDP-diacylglycerol => Phosphatidylglycerophosphate. CDP-diacylglycerol + sn-Glycerol 3-phosphate <=> CMP + Phosphatidylglycerophosphate (R01801, EC 2.7.8.5). Catalysed by CDP-diacylglycerol---glycerol-3-phosphate 3-phosphatidyltransferase: pgsA_1 (Psuf_050600).
CDP-diacylglycerol + Phosphatidylglycerol => Cardiolipin. Phosphatidylglycerol + CDP-diacylglycerol <=> Cardiolipin + CMP (R02030, EC 2.7.8.41). Catalysed by cardiolipin synthase (CMP-forming): Psuf_087700.

The pathway described above: Glycerophospholipid metabolism - Phytohabitans suffuscus
KEGG pathway psuu00564
Class: Metabolism > Lipid metabolism

Modules complete in this genome
Phosphatidylcholine (PC) biosynthesis, PE => PC (M00091)
Phosphatidylethanolamine (PE) biosynthesis, PA => PS => PE (M00093)
